Organism: Maribacter hydrothermalis. Proteins placed by automatic annotation (unreviewed entries).

Sub-pathway: (R,R)-butane-2,3-diol from pyruvate
Step 2 of 3: acetolactate decarboxylase (EC 4.1.1.5). Genes: A9200_05030 (A0A1B7Z8G6)
  (2S)-2-acetolactate + H(+) = (R)-acetoin + CO2 [RHEA:21580]

Pathway: (R,R)-butane-2,3-diol biosynthesis (polyol metabolism) in Maribacter hydrothermalis.
